Organism: Chlamydomonas reinhardtii
Source: MapMan bin assignment (MapMan 3, JGI v5.5)

Subgroup 1 (1):
- CHLRE_03g180750v5 (uncharacterized protein)

MapMan bin: amino acid metabolism > synthesis > aspartate family > methionine > methionine synthase;amino acid metabolism > synthesis > aspartate family
Parent bin: amino acid metabolism > synthesis > aspartate family > methionine > methionine synthase;amino acid metabolism > synthesis
Child terms with annotated genes: amino acid metabolism > synthesis > aspartate family > methionine > methionine synthase;amino acid metabolism > synthesis > aspartate family > methionine (1)
